Pathway: Carbon fixation pathways in prokaryotes - Shewanella inventionis
KEGG pathway sinv00720
Organism: Shewanella inventionis (Prokaryotes > Bacteria > other Gammaproteobacteria > Shewanella)
Genes are placed on KEGG's reference pathway by orthology. The organism may not use every step.
Class: Metabolism > Energy metabolism

Carbon fixation is an important pathway for autotrophs living in various environments. Plants and cyanobacteria fix CO2 as organic compounds using solar energy mainly by the reductive pentose phosphate cycle (also called Calvin cycle, Calvin-Benson cycle, or Calvin-Benson-Bassham cycle). There are, at least, five additional carbon fixation pathways known to exist in autotrophic bacteria and archaea, which differ in reducing compounds, energy source, and oxygen sensitivity of enzymes. (i) The reductive citric acid cycle (Arnon-Buchanan cycle) is found in microaerophiles and anaerobes, such as green sulfur bacteria. In one complete turn of this cycle, four molecules of CO2 are fixed by the enzymes that are sensitive to oxygen, resulting in the production of one molecule of oxaloacetate, which is itself an intermediate of the cycle. (ii) The reductive acetyl-CoA pathway (Wood-Ljungdahl pathway) is found in strictly anaerobic bacteria and archaea (Proteobacteria, Planctomycetes, Spirochaetes, and Euryarchaeota), some of which are methane-forming. A bifunctional enzyme, carbon monoxide dehydrogenase/acetyl-CoA synthase, catalyzes the reactions from CO2 to CO and from CO2 to a methyl group, and then to generate acetyl-CoA. (iii) The 3-hydroxypropionate bicycle is found in some green non-sulphur bacteria of the family Chloroflexaceae. In one complete turn of this bicycle, three molecules of bicarbonate are converted into one molecule of pyruvate. In addition, this bicycle provides the secondary benefit of useful intermediates for biosynthesis: acetyl-CoA, glyoxylate, and succinyl-CoA. (iv) The hydroxypropionate-hydroxybutyrate cycle is found in aerobic Crenarchaeota, Acidianus, Metallosphaera, and Sulfolobales. Some of the intermediates and the carboxylation reactions are the same as in the 3-hydroxypropionate bicycle. One complete turn of this cycle generates two molecules of acetyl-CoA, one of which is reutilized in the the cycle and the other is removed for cell material biosynthesis. (v) The dicarboxylate-hydroxybutyrate cycle was named after its intermediates: succinate (a kind of dicarboxylate) and hydroxybutyrate. This cycle has been found only in Ignicoccus hospitals, a strictly anaerobic hyperthermophilic archaea. Recent genome study suggests that this cycle may exist in Desulfurococcales (to which Ignicoccus belongs) and Thermoproteales (a taxon close to the origin of archaea). The first half of the cycle, from acetyl-CoA to succinate-CoA, corresponds to the reductive citric acid cycle and the latter half of the cycle, from succinate-CoA to two molecules of acetyl-CoA, corresponds to the hydroxypropionate-hydroxybutyrate cycle.

## Phosphate acetyltransferase-acetate kinase pathway, acetyl-CoA => acetate (module M00579, complete in this genome)
1) Acetyl-CoA <=> Acetyl phosphate. Acetyl-CoA + Orthophosphate <=> CoA + Acetyl phosphate (R00230, EC 2.3.1.8). Catalysed by phosphate acetyltransferase: pta (K8B83_10460).
2) Acetyl phosphate <=> Acetate. ATP + Acetate <=> ADP + Acetyl phosphate (R00315, EC 2.7.2.1). Catalysed by acetate kinase: ackA (K8B83_10465).

## Reductive citrate cycle (Arnon-Buchanan cycle) (module M00173, partly present)
1) Acetyl-CoA => Pyruvate. Reaction R01196 or R10866. No gene is listed for this step.
2) Pyruvate => Phosphoenolpyruvate. ATP + Pyruvate + H2O <=> AMP + Phosphoenolpyruvate + Orthophosphate (R00199, EC 2.7.9.2). Catalysed by pyruvate, water dikinase: ppsA (K8B83_11505).
3) Phosphoenolpyruvate => Oxaloacetate. Orthophosphate + Oxaloacetate <=> H2O + Phosphoenolpyruvate + CO2 (R00345, EC 4.1.1.31). Catalysed by phosphoenolpyruvate carboxylase: ppc (K8B83_03200).
4) Oxaloacetate => (S)-Malate. (S)-Malate + NAD+ <=> Oxaloacetate + NADH + H+ (R00342, EC 1.1.1.37). Catalysed by malate dehydrogenase: mdh (K8B83_06040).
5) (S)-Malate <=> Fumarate. (S)-Malate <=> Fumarate + H2O (R01082, EC 4.2.1.2). Catalysed by fumarate hydratase, class I: K8B83_13350; fumarate hydratase, class II: aspA (K8B83_17370).
6) Fumarate <=> Succinate. Quinone + Succinate <=> Hydroquinone + Fumarate (R02164, EC 1.3.5.1). Catalysed by succinate dehydrogenase flavoprotein subunit: K8B83_20965; succinate dehydrogenase flavoprotein subunit: sdhA (K8B83_11270); succinate dehydrogenase iron-sulfur subunit: K8B83_11275; succinate dehydrogenase cytochrome b subunit: sdhC (K8B83_11260); succinate dehydrogenase membrane anchor subunit: sdhD (K8B83_11265); succinate dehydrogenase iron-sulfur subunit: K8B83_20960; succinate dehydrogenase subunit C: K8B83_20970.
7) Succinate => Succinyl-CoA. ATP + Succinate + CoA <=> ADP + Orthophosphate + Succinyl-CoA (R00405, EC 6.2.1.5). Catalysed by succinyl-CoA synthetase alpha subunit: sucD (K8B83_11295); succinyl-CoA synthetase beta subunit: sucC (K8B83_11290).
8) Succinyl-CoA => 2-Oxoglutarate. Reaction R01197. No gene is listed for this step.
9) 2-Oxoglutarate => Isocitrate. Isocitrate + NADP+ <=> 2-Oxoglutarate + CO2 + NADPH + H+ (R00267, EC 1.1.1.42). Catalysed by isocitrate dehydrogenase: K8B83_13945.
10) Isocitrate => cis-Aconitate. Isocitrate <=> cis-Aconitate + H2O (R01900, EC 4.2.1.3). Catalysed by aconitate hydratase: acnA (K8B83_17365); aconitate hydratase 2 / 2-methylisocitrate dehydratase: acnB (K8B83_04090).
11) cis-Aconitate => Citrate. Citrate <=> cis-Aconitate + H2O (R01325, EC 4.2.1.3). Catalysed by aconitate hydratase: acnA; aconitate hydratase 2 / 2-methylisocitrate dehydratase: acnB.
12) Citrate => (3S)-Citryl-CoA. Reaction R01322. No gene is listed for this step.
13) (3S)-Citryl-CoA => Oxaloacetate + Acetyl-CoA. Reaction R00354. No gene is listed for this step.

## Further reactions
Acetoacetyl-CoA => Acetyl-CoA. 2 Acetyl-CoA <=> CoA + Acetoacetyl-CoA (R00238, EC 2.3.1.9). Catalysed by acetyl-CoA C-acetyltransferase: K8B83_09845.
10-Formyltetrahydrofolate => 5,10-Methenyltetrahydrofolate. 5,10-Methenyltetrahydrofolate + H2O <=> 10-Formyltetrahydrofolate + H+ (R01655, EC 3.5.4.9). Catalysed by methylenetetrahydrofolate dehydrogenase (NADP+) / methenyltetrahydrofolate cyclohydrolase: folD (K8B83_16070).
5,10-Methenyltetrahydrofolate => 5,10-Methylenetetrahydrofolate. 5,10-Methylenetetrahydrofolate + NADP+ <=> 5,10-Methenyltetrahydrofolate + NADPH (R01220, EC 1.5.1.5). Catalysed by methylenetetrahydrofolate dehydrogenase (NADP+) / methenyltetrahydrofolate cyclohydrolase: folD.
5,10-Methylenetetrahydrofolate => 5-Methyltetrahydrofolate. 5-Methyltetrahydrofolate + NAD+ <=> 5,10-Methylenetetrahydrofolate + NADH + H+ (R07168, EC 1.5.1.54). Catalysed by methylenetetrahydrofolate reductase (NADH): metF (K8B83_05070).
Fumarate <=> Succinate. Succinate + 2 Ferricytochrome c <=> Fumarate + 2 Ferrocytochrome c (R13137, EC 1.3.2.4). Catalysed by fumarate reductase (cytochrome): K8B83_04405.
Acetate => Acetyl-CoA. ATP + Acetate + CoA <=> AMP + Diphosphate + Acetyl-CoA (R00235, EC 6.2.1.1). Catalysed by acetyl-CoA synthetase: acs (K8B83_15475).

## Modules complete in this genome
Phosphate acetyltransferase-acetate kinase pathway, acetyl-CoA => acetate (M00579)
